EMBL GEMs Helicobacter muridarum ST1: Butanoate metabolism
Organism: Helicobacter muridarum ST1
3 reactions and 3 genes.
The model file names no subsystems; reactions are grouped by the subsystem or pathway that their identifiers have in BiGG, VMH, KEGG or MetaCyc, so a group may be only a fragment of its pathway.

1. Acetoin dehydrogenase, EC 1.1.1.303
   NAD+ + R Acetoin → H+ + NADH + Diacetyl  (cytosol)
   Genes: WP_034558415.1

2. Acetoin dehydrogenase
   NADP+ + R Acetoin → H+ + NADPH + Diacetyl  (cytosol)
   Genes: WP_034558415.1

3. HCO3 equilibration reaction, EC 4.2.1.1
   CO2 + H2O ⇌ H+ + Bicarbonate  (cytosol)
   Genes: WP_034556843.1 or WP_052089829.1 (can also be spontaneous)

Genes: WP_034558415.1, WP_034556843.1, WP_052089829.1